One subsystem of phaeogem Hapterophycus canaliculatus MALE, a genome-scale metabolic model of Hapterophycus canaliculatus: 3 reactions and 13 genes.

1. 2-(3-amino-3-carboxypropyl)histidine synthase
   S-adenosyl-L-methionine + an L-histidine-[translation elongation factor 2] -> a 2-[(3S)-3-amino-3-carboxypropyl]-L-histidine-[translation elongation factor 2] + S-methyl-5'-thioadenosine + H+  (cytosol)
   Genes: (H_canaliculatus_M_contigs23333_1_1 and H_canaliculatus_M_contigs8807_2_1 and H_canaliculatus_M_contigs59716_1_1) or (H_canaliculatus_M_contigs8191_1_1) or (H_canaliculatus_M_contigs1670_1_1) or (H_canaliculatus_M_contigs17244_2_1 and H_canaliculatus_M_contigs4013_1_1) or (H_canaliculatus_M_contigs17244_2_1) or (H_canaliculatus_M_contigs8807_2_1) or (H_canaliculatus_M_contigs23333_1_1 and H_canaliculatus_M_contigs59716_1_1) or (H_canaliculatus_M_contigs3171_1_1)

2. diphthine synthase
   3 S-adenosyl-L-methionine + a 2-[(3S)-3-amino-3-carboxypropyl]-L-histidine-[translation elongation factor 2] -> a diphthine-[translation elongation factor 2] + 3 S-adenosyl-L-homocysteine + 3 H+  (cytosol)
   Genes: (H_canaliculatus_M_contigs863_2_1 and H_canaliculatus_M_contigs59907_1_1) or (H_canaliculatus_M_contigs863_2_1) or (H_canaliculatus_M_contigs59907_1_1)

3. diphthamide synthase
   a diphthine-[translation elongation factor 2] + ammonium + ATP -> diphosphate + H+ + a diphthamide-[translation elongation factor 2] + AMP  (cytosol)
   Genes: (H_canaliculatus_M_contigs39707_1_1) or (H_canaliculatus_M_contigs13855_1_1) or (H_canaliculatus_M_contigs23591_1_1) or (H_canaliculatus_M_contigs39707_1_1 and H_canaliculatus_M_contigs23591_1_1 and H_canaliculatus_M_contigs13855_1_1)

Genes: H_canaliculatus_M_contigs39707_1_1, H_canaliculatus_M_contigs13855_1_1, H_canaliculatus_M_contigs23591_1_1, H_canaliculatus_M_contigs23333_1_1, H_canaliculatus_M_contigs8807_2_1, H_canaliculatus_M_contigs59716_1_1, H_canaliculatus_M_contigs8191_1_1, H_canaliculatus_M_contigs1670_1_1, H_canaliculatus_M_contigs17244_2_1, H_canaliculatus_M_contigs4013_1_1, H_canaliculatus_M_contigs3171_1_1, H_canaliculatus_M_contigs863_2_1, H_canaliculatus_M_contigs59907_1_1

Subsystem: diphthamide biosynthesis I (archaea)